Organism: Alteromonas hispanica. Proteins placed by automatic annotation (unreviewed entries).

Sub-pathway: protoheme from protoporphyrin-IX
Step 1 of 1: protoporphyrin ferrochelatase (EC 4.98.1.1); coproporphyrin ferrochelatase (EC 4.99.1.9). Genes: hemH (GTW09_06230, A0A6L9MTK2)
  heme b + 2 H(+) = protoporphyrin IX + Fe(2+) [RHEA:22584]
  Fe-coproporphyrin III + 2 H(+) = coproporphyrin III + Fe(2+) [RHEA:49572]

Not placed at a step:
Other members. Genes: GTW09_11245 (A0A6L9MWL7)

Pathway: protoheme biosynthesis (porphyrin-containing compound metabolism) in Alteromonas hispanica.
